Organism: Volvox carteri. PlantSEED functional roles with their genes and reactions; genes were assigned by protein similarity to curated Arabidopsis enzymes.

Pyridoxal reductase (EC 1.1.1.65)
  genes: Vocar20004978m
  NADP + Pyridoxol <=> NADPH + H+ + Pyridoxal
Pyridoxal kinase (EC 2.7.1.35)
  genes: Vocar20007949m
  ATP + Pyridoxol <=> ADP + H+ + Pyridoxine phosphate
  ATP + PM <=> ADP + H+ + Pyridoxamine phosphate
  ATP + Pyridoxal <=> ADP + Pyridoxal phosphate + H+
Pyridoxamine 5'-phosphate oxidase (EC 1.4.3.5)
  genes: Vocar20012183m
  O2 + Pyridoxine phosphate => Pyridoxal phosphate + H2O2
  H2O + O2 + Pyridoxamine phosphate => NH3 + Pyridoxal phosphate + H2O2
Pyridoxine biosynthesis glutamine amidotransferase, glutaminase subunit (EC 2.4.2.-)
  genes: Vocar20010137m
  L-Glutamine + ribose-5-phosphate + Glyceraldehyde3-phosphate => 3 H2O + Phosphate + Pyridoxal phosphate + L-Glutamate + H+
Pyridoxine biosynthesis glutamine amidotransferase, synthase subunit (EC 2.4.2.-)
  genes: Vocar20014100m
  L-Glutamine + ribose-5-phosphate + Glyceraldehyde3-phosphate => 3 H2O + Phosphate + Pyridoxal phosphate + L-Glutamate + H+

PlantSEED subsystem: Pyridoxine (vitamin B6) biosynthesis.
Class: Cofactors
MetaCyc pathways covered: pyridoxal 5'-phosphate salvage I; pyridoxal 5'-phosphate biosynthesis II